Tryptophan metabolism - Embleya australiensis MST-111070
KEGG pathway eaus00380
Organism: Embleya australiensis MST-111070
Derived from the reference map by orthology, which does not show that the pathway is active here.
Only part of this genome's gene assignments is listed here.
Class: Metabolism > Amino acid metabolism

## Reactions
* 3-Hydroxyanthranilate => Cinnavalininate. 2 3-Hydroxyanthranilate + 4 Oxygen <=> Cinnavalininate + 2 Superoxide + 2 Hydrogen peroxide + 2 H+ (R02670, EC 1.11.1.21). Catalysed by catalase-peroxidase: katG (ACMXN5_35815).
* 2-Oxoadipate => Glutaryl-CoA. 2-Oxoadipate + CoA + NAD+ <=> Glutaryl-CoA + CO2 + NADH + H+ (R01933, EC 1.2.1.-). Catalysed by dihydrolipoyl dehydrogenase: lpdA (ACMXN5_09225), lpdA (ACMXN5_40820).
